Protein modification > phosphorylation > protein tyrosine phosphatase (PTP) superfamily > PTP phosphatase (SSU72)
Brassica napus, MapMan bin assignment (PLAZA 5.0)

Identifier: 18.4.24.3
Parent bin: Protein modification > phosphorylation > protein tyrosine phosphatase (PTP) superfamily

Genes assigned to this bin (4):
A07p29640, A07p39670, C06p33820, C06p47960
